Organism: Zosterops borbonicus. Proteins placed by automatic annotation (unreviewed entries).

Sub-pathway: FAD from FMN
Step 1 of 1: FAD synthase (EC 2.7.7.2). Genes: HGM15179_015703 (A0A8K1G4I0)
  FMN + ATP + H(+) = FAD + diphosphate [RHEA:17237]

Pathway: FAD biosynthesis (cofactor biosynthesis) in Zosterops borbonicus.
